Organism: Georgenia thermotolerans. Proteins placed by automatic annotation (unreviewed entries).

Sub-pathway: 2-hydroxy-3-oxobutyl phosphate from D-ribulose 5-phosphate
Step 1 of 1: 3,4-dihydroxy-2-butanone-4-phosphate synthase (EC 4.1.99.12); GTP cyclohydrolase II (EC 3.5.4.25). Genes: ribB (GB883_16695, A0A7J5UL03)
  D-ribulose 5-phosphate = (2S)-2-hydroxy-3-oxobutyl phosphate + formate + H(+) [RHEA:18457]
  GTP + 4 H2O = 2,5-diamino-6-hydroxy-4-(5-phosphoribosylamino)-pyrimidine + formate + 2 phosphate + 3 H(+) [RHEA:23704]

Sub-pathway: 5-amino-6-(D-ribitylamino)uracil from GTP
Step 1 of 4: GTP cyclohydrolase II (EC 3.5.4.25). Genes: ribA (GB883_19145, A0A7J5UJD2)
  GTP + 4 H2O = 2,5-diamino-6-hydroxy-4-(5-phosphoribosylamino)-pyrimidine + formate + 2 phosphate + 3 H(+) [RHEA:23704]
Step 2 of 4: diaminohydroxyphosphoribosylaminopyrimidine deaminase (EC 3.5.4.26); 5-amino-6-(5-phosphoribosylamino)uracil reductase (EC 1.1.1.193). Genes: ribD (GB883_16685, A0A7J5UKP6)
  2,5-diamino-6-hydroxy-4-(5-phosphoribosylamino)-pyrimidine + H2O + H(+) = 5-amino-6-(5-phospho-D-ribosylamino)uracil + NH4(+) [RHEA:21868]
  5-amino-6-(5-phospho-D-ribitylamino)uracil + NADP(+) = 5-amino-6-(5-phospho-D-ribosylamino)uracil + NADPH + H(+) [RHEA:17845]

Sub-pathway: riboflavin from 2-hydroxy-3-oxobutyl phosphate and 5-amino-6-(D-ribitylamino)uracil
Step 1 of 2: 6,7-dimethyl-8-ribityllumazine synthase (EC 2.5.1.78). Genes: ribH (GB883_16700, A0A7J5UKQ0)
  (2S)-2-hydroxy-3-oxobutyl phosphate + 5-amino-6-(D-ribitylamino)uracil = 6,7-dimethyl-8-(1-D-ribityl)lumazine + phosphate + 2 H2O + H(+) [RHEA:26152]

Pathway: riboflavin biosynthesis (cofactor biosynthesis) in Georgenia thermotolerans.
